# Protein degradation > peptidase families > metallopeptidase activities > FtsH endopeptidase activities > FtsH mitochondrial protease complexes

Organism: Ostreococcus lucimarinus
Source: MapMan bin assignment (Mercator4 X4, Ensembl Plants 39)

Protein degradation > peptidase families > metallopeptidase activities > FtsH endopeptidase activities > FtsH mitochondrial protease complexes > FtsH4/11 component (2):
- OSTLU_37796 (predicted protein)
- OSTLU_38163 (predicted protein)

Protein degradation > peptidase families > metallopeptidase activities > FtsH endopeptidase activities > FtsH mitochondrial protease complexes > FtsH3/10 matrix-AAA protease heterodimers (2):
- OSTLU_13471 (hypothetical protein)
- OSTLU_49447 (hypothetical protein)

Identifier: 19.5.5.8.1
Parent bin: Protein degradation > peptidase families > metallopeptidase activities > FtsH endopeptidase activities
Child terms with annotated genes: Protein degradation > peptidase families > metallopeptidase activities > FtsH endopeptidase activities > FtsH mitochondrial protease complexes > FtsH4/11 component (2); Protein degradation > peptidase families > metallopeptidase activities > FtsH endopeptidase activities > FtsH mitochondrial protease complexes > FtsH3/10 matrix-AAA protease heterodimers (2)
